One subsystem of EMBL GEMs Gluconacetobacter diazotrophicus PA1 5, a genome-scale metabolic model of Gluconacetobacter diazotrophicus PA1 5: 11 reactions and 11 genes.
The model file names no subsystems; reactions are grouped by the subsystem or pathway that their identifiers have in BiGG, VMH, KEGG or MetaCyc, so a group may be only a fragment of its pathway.

- NADP+ + D-Serine ⇌ 2-Aminomalonate semialdehyde + H+ + NADPH in the cytosol. D-serine dehydrogenase, encoded by GDIA_RS14530 [WP_012554652_1].
- NADP+ + L-Serine ⇌ 2-Aminomalonate semialdehyde + H+ + NADPH in the cytosol. L-serine dehydrogenase (EC 1.1.1.276), encoded by GDIA_RS14095 [WP_012554583_1] or GDIA_RS14530 [WP_012554652_1].
- ATP + (R)-Glycerate → D-Glycerate 2-phosphate + ADP + H+ in the cytosol. Glycerate kinase (EC 2.7.1.31), encoded by GDIA_RS06885 [WP_012553748_1].
- 3-Phospho-D-glycerate + NAD+ → 3-Phosphohydroxypyruvate + H+ + NADH in the cytosol. Phosphoglycerate dehydrogenase (EC 1.1.1.95), encoded by GDIA_RS11500 [WP_012222450_1] or serA [WP_012552954_1].
- 3-Phosphohydroxypyruvate + L-Glutamate → 2-Oxoglutarate + O-Phospho-L-serine in the cytosol. Phosphoserine transaminase (EC 2.6.1.52), encoded by GDIA_RS02405 [WP_012553147_1].
- H2O + O-Phospho-L-serine → Phosphate + L-Serine in the cytosol. Phosphoserine phosphatase (L-serine) (EC 3.1.3.3), encoded by serB [WP_012222271_1].
- L-Serine + 5,6,7,8-Tetrahydrofolate ⇌ Glycine + H2O + 5,10-Methylenetetrahydrofolate in the cytosol. Glycine hydroxymethyltransferase, reversible (EC 2.1.2.1), encoded by glyA [WP_012554899_1].
- Acetyl-CoA + Glycine ⇌ L-2-Amino-3-oxobutanoate + CoA in the cytosol. Glycine C-acetyltransferase (EC 2.3.1.37), no gene assigned.
- L-Serine → Ammonium + Pyruvate in the cytosol. L-serine deaminase (EC 4.3.1.19), encoded by GDIA_RS11060 [WP_012224846_1] or GDIA_RS15190 [WP_012554712_1].
- H2O + O2 + Sarcosine → Formaldehyde + Glycine + Hydrogen peroxide in the cytosol. Sarcosine oxidase (EC 1.5.3.1), encoded by GDIA_RS07725 [WP_012222864_1].
- D-Serine → Ammonium + Pyruvate in the cytosol. D-serine deaminase (EC 4.3.1.18), encoded by GDIA_RS11060 [WP_012224846_1].

Subsystem: Glycine and Serine Metabolism